A KEGG organism pathway
Organism: Cyanobacterium endosymbiont of Rhopalodia gibberula (Prokaryotes > Bacteria > Cyanobacteriota > unclassified Cyanobacteria)
The steps and any description are KEGG's general ones. This genome's genes are matched to them by orthology.

## Reaction sequence 1 (genes listed for only part of it)
1) 5-Phospho-alpha-D-ribose 1-diphosphate <=> 1-(5-Phospho-D-ribosyl)-ATP. 1-(5-Phospho-D-ribosyl)-ATP + Diphosphate <=> ATP + 5-Phospho-alpha-D-ribose 1-diphosphate (R01071, EC 2.4.2.17). Catalysed by ATP phosphoribosyltransferase: hisG (RGRSB_1258); ATP phosphoribosyltransferase regulatory subunit: hisZ (RGRSB_1744).
2) 1-(5-Phospho-D-ribosyl)-ATP => Phosphoribosyl-AMP. 1-(5-Phospho-D-ribosyl)-ATP + H2O <=> Phosphoribosyl-AMP + Diphosphate (R04035, EC 3.6.1.31). Catalysed by phosphoribosyl-AMP cyclohydrolase / phosphoribosyl-ATP pyrophosphohydrolase: hisIE (RGRSB_1153).
3) Phosphoribosyl-AMP => 5-(5-Phospho-D-ribosylaminoformimino)-1-(5-phosphoribosyl)-imidazole-4-carboxamide. Phosphoribosyl-AMP + H2O <=> 5-(5-Phospho-D-ribosylaminoformimino)-1-(5-phosphoribosyl)-imidazole-4-carboxamide (R04037, EC 3.5.4.19). Catalysed by phosphoribosyl-AMP cyclohydrolase / phosphoribosyl-ATP pyrophosphohydrolase: hisIE.
4) 5-(5-Phospho-D-ribosylaminoformimino)-1-(5-phosphoribosyl)-imidazole-4-carboxamide <=> N-(5'-Phospho-D-1'-ribulosylformimino)-5-amino-1-(5''-phospho-D-ribosyl)-4-imidazolecarboxamide (R04640, EC 5.3.1.16). Catalysed by phosphoribosylformimino-5-aminoimidazole carboxamide ribotide isomerase: hisA (RGRSB_0188).
5) N-(5'-Phospho-D-1'-ribulosylformimino)-5-amino-1-(5''-phospho-D-ribosyl)-4-imidazolecarboxamide => D-erythro-1-(Imidazol-4-yl)glycerol 3-phosphate. N-(5'-Phospho-D-1'-ribulosylformimino)-5-amino-1-(5''-phospho-D-ribosyl)-4-imidazolecarboxamide + L-Glutamine <=> D-erythro-1-(Imidazol-4-yl)glycerol 3-phosphate + 1-(5'-Phosphoribosyl)-5-amino-4-imidazolecarboxamide + L-Glutamate (R04558, EC 4.3.2.10). Catalysed by imidazole glycerol-phosphate synthase subunit HisF: hisF (RGRSB_1745); imidazole glycerol-phosphate synthase subunit HisH: hisH (RGRSB_0057).
6) D-erythro-1-(Imidazol-4-yl)glycerol 3-phosphate => 3-(Imidazol-4-yl)-2-oxopropyl phosphate. D-erythro-1-(Imidazol-4-yl)glycerol 3-phosphate <=> 3-(Imidazol-4-yl)-2-oxopropyl phosphate + H2O (R03457, EC 4.2.1.19). Catalysed by imidazoleglycerol-phosphate dehydratase: hisB (RGRSB_1619).
7) 3-(Imidazol-4-yl)-2-oxopropyl phosphate <=> L-Histidinol phosphate. L-Histidinol phosphate + 2-Oxoglutarate <=> 3-(Imidazol-4-yl)-2-oxopropyl phosphate + L-Glutamate (R03243, EC 2.6.1.9). Catalysed by histidinol-phosphate aminotransferase: hisC (RGRSB_0454).
8) L-Histidinol phosphate => L-Histidinol. Reaction R03013. No gene is listed for this step.
9) L-Histidinol => L-Histidinal. L-Histidinol + NAD+ <=> L-Histidinal + NADH + H+ (R03012, EC 1.1.1.23). Catalysed by histidinol dehydrogenase: hisD (RGRSB_1702).
10) L-Histidinal => L-Histidine. L-Histidinal + H2O + NAD+ <=> L-Histidine + NADH + H+ (R01163, EC 1.1.1.23). Catalysed by histidinol dehydrogenase: hisD.

The pathway described above: Histidine metabolism - Cyanobacterium endosymbiont of Rhopalodia gibberula
KEGG pathway cer00340
Class: Metabolism > Amino acid metabolism
